Organism: Marchantia polymorpha
Source: MapMan bin assignment (PLAZA 5.0)

Genes assigned to this bin (1):
- Mapoly0039s0094

MapMan bin: Cell cycle organisation > mitosis and meiosis > meiotic recombination > meiotic initiation > transcription factor (MMD1/DUET)
Identifier: 13.3.5.1.3
Parent bin: Cell cycle organisation > mitosis and meiosis > meiotic recombination > meiotic initiation
